A KEGG organism pathway
Organism: Bradyrhizobium barranii subsp. barranii (Prokaryotes > Bacteria > Alphaproteobacteria > Bradyrhizobium)
The steps and any description are KEGG's general ones. This genome's genes are matched to them by orthology.

## Reactions
- Geranylgeranyl diphosphate => Prephytoene diphosphate. 2 Geranylgeranyl diphosphate <=> Diphosphate + Prephytoene diphosphate (R02065, EC 2.5.1.32). Catalysed by 15-cis-phytoene synthase: J4G43_028590.
- Prephytoene diphosphate => 15-cis-Phytoene. Prephytoene diphosphate <=> Diphosphate + 15-cis-Phytoene (R04218, EC 2.5.1.32). Catalysed by 15-cis-phytoene synthase: J4G43_028590.
- Prephytoene diphosphate => 15-cis-Phytoene. Prephytoene diphosphate <=> all-trans-Phytoene + Diphosphate (R07270, EC 2.5.1.32). Catalysed by 15-cis-phytoene synthase: J4G43_028590.

This pathway is Carotenoid biosynthesis - Bradyrhizobium barranii subsp. barranii.
KEGG pathway bban00906
Class: Metabolism > Metabolism of terpenoids and polyketides
